AGORA2 Desulfitobacterium hafniense DP7: Glycolysis/gluconeogenesis
Organism: Desulfitobacterium hafniense DP7
24 reactions and 35 genes.

1. alcohol dehydrogenase (ethanol), EC 1.1.1.1, 1.1.1.71
   Ethanol + NAD+ <=> Acetaldehyde + H+ + NADH  (cytosol)
   Genes: HMPREF0322_RS16005 or HMPREF0322_RS05330 or HMPREF0322_RS20945 or HMPREF0322_RS01285 or HMPREF0322_RS10215

2. Aldehyde Dehydrogenase (Acetaldehyde, NAD), EC 1.2.1.3, 1.2.1.5
   Acetaldehyde + H2O + NAD+ => Acetate + 2 H+ + NADH  (cytosol)
   Genes: HMPREF0322_RS13670 or HMPREF0322_RS16010 or HMPREF0322_RS01055

3. Acetyl Coenzyme A Synthetase, EC 6.2.1.1
   Acetate + ATP + CoA => Acetyl-CoA + AMP + Diphosphate  (cytosol)
   Genes: HMPREF0322_RS05590

4. aldehyde dehydrogenase D glyceraldehyde NAD
   D-Glyceraldehyde + H2O + NAD+ => D-glycerate + 2 H+ + NADH  (cytosol)
   Genes: HMPREF0322_RS16010 or HMPREF0322_RS13670 or HMPREF0322_RS01055

5. Enolase, EC 4.2.1.11
   D-Glycerate 2-phosphate <=> H2O + Phosphoenolpyruvate  (cytosol)
   Genes: HMPREF0322_RS15475 or HMPREF0322_RS19345

6. Pyruvate Kinase, EC 2.7.1.40
   ADP + H+ + Phosphoenolpyruvate => ATP + Pyruvate  (cytosol)
   Genes: HMPREF0322_RS09460

7. Pyruvate,phosphate dikinase., EC 2.7.9.1
   ATP + phosphate + Pyruvate => AMP + H+ + Phosphoenolpyruvate + Diphosphate  (cytosol)
   Genes: HMPREF0322_RS21260

8. phosphoenolpyruvate synthase, EC 2.7.9.2
   ATP + H2O + Pyruvate => AMP + 2 H+ + Phosphoenolpyruvate + phosphate  (cytosol)
   Genes: HMPREF0322_RS21205 or HMPREF0322_RS14155 or HMPREF0322_RS21210

9. glucose-1-phosphate adenylyltransferase, EC 2.7.7.27
   ATP + D-Glucose 1-phosphate + H+ => ADP alpha-D-glucoside(2-) + Diphosphate  (cytosol)
   Genes: HMPREF0322_RS11895 and HMPREF0322_RS11900

10. Hexokinase (D-Glucose:ATP), EC 2.7.1.1, 2.7.1.2
   ATP + D-glucose => ADP + D-Glucose 6-phosphate + H+  (cytosol)
   Genes: HMPREF0322_RS11760

11. alpha-D-Glucose 6-phosphate ketol-isomerase, EC 5.3.1.9
   D-Glucose 6-phosphate <=> beta-D-glucose 6-phosphate  (cytosol)
   Genes: HMPREF0322_RS11880

12. beta-D-Glucose 6-phosphate ketol-isomerase, EC 5.3.1.9
   beta-D-glucose 6-phosphate <=> D-Fructose 6-phosphate  (cytosol)
   Genes: HMPREF0322_RS11880

13. Phosphofructokinase, EC 2.7.1.11
   ATP + D-Fructose 6-phosphate => ADP + D-Fructose 1,6-bisphosphate + H+  (cytosol)
   Genes: HMPREF0322_RS10475 or HMPREF0322_RS21885

14. Fructose-Bisphosphate Aldolase, EC 4.1.2.13
   D-Fructose 1,6-bisphosphate <=> Dihydroxyacetone phosphate + Glyceraldehyde 3-phosphate  (cytosol)
   Genes: HMPREF0322_RS18760

15. Triose-Phosphate Isomerase, EC 5.3.1.1
   Dihydroxyacetone phosphate <=> Glyceraldehyde 3-phosphate  (cytosol)
   Genes: HMPREF0322_RS08955 or HMPREF0322_RS19335

16. Glyceraldehyde-3-Phosphate Dehydrogenase, EC 1.2.1.12, 1.2.1.59
   Glyceraldehyde 3-phosphate + NAD+ + phosphate <=> 3-Phospho-D-glyceroyl phosphate + H+ + NADH  (cytosol)
   Genes: HMPREF0322_RS09590 or HMPREF0322_RS08965 or HMPREF0322_RS09465

17. Phosphoglycerate Kinase, EC 2.7.2.3
   3-Phospho-D-glycerate + ATP <=> 3-Phospho-D-glyceroyl phosphate + ADP  (cytosol)
   Genes: HMPREF0322_RS19330

18. Fructose-Bisphosphatase, EC 3.1.3.11
   D-Fructose 1,6-bisphosphate + H2O => D-Fructose 6-phosphate + phosphate  (cytosol)
   Genes: HMPREF0322_RS18770

19. Glucose-6-Phosphate Isomerase, EC 5.3.1.9
   D-Glucose 6-phosphate <=> D-Fructose 6-phosphate  (cytosol)
   Genes: HMPREF0322_RS11880

20. Phosphoglucomutase, EC 5.4.2.2, 5.4.2.5, 5.4.2.8
   D-Glucose 1-phosphate <=> D-Glucose 6-phosphate  (cytosol)
   Genes: HMPREF0322_RS09765

21. ATPD-glucose 6-phosphotransferase, EC 2.7.1.1
   ATP + beta D-glucose => ADP + beta-D-glucose 6-phosphate + H+  (cytosol)
   Genes: HMPREF0322_RS11760

22. pyruvate dehydrogenase (dihydrolipoamide dehydrogenase), EC 1.8.1.4
   dihydrolipoamide + NAD+ => H+ + lipoamide + NADH  (cytosol)
   Genes: HMPREF0322_RS05000 or HMPREF0322_RS14110

23. Phosphofructokinase, EC 2.7.1.11
   ATP + D-Tagatose 6-phosphate => ADP + H+ + D-Tagatose 1,6-biphosphate  (cytosol)
   Genes: HMPREF0322_RS10475 or HMPREF0322_RS21885

24. Phosphoglycerate Mutase, EC 5.4.2.1, 5.4.2.11, 5.4.2.12
   D-Glycerate 2-phosphate <=> 3-Phospho-D-glycerate  (cytosol)
   Genes: HMPREF0322_RS10510 or HMPREF0322_RS19340